Gut microbiome atlas model msp_0404: Citrate cycle (TCA cycle)
Organism: unclassified Clostridiales 5 (metagenomic species pangenome msp_0404)
10 reactions.
The model file names no subsystems; reactions are grouped by the subsystem or pathway that their identifiers have in BiGG, VMH, KEGG or MetaCyc, so a group may be only a fragment of its pathway.

reaction | equation | compartment | EC | gene rule | PMID
rxn00199: Oxalosuccinate:NADP+ oxidoreductase (decarboxylating) | H+ + Oxalosuccinate → CO2 + 2-Oxoglutarate | cytosol | 1.1.1.42 | - | -
rxn14048: 2-oxoglutarate:ferredoxin oxidoreductase (decarboxylating) | CoA + 2-Oxoglutarate + 2 Oxidizedferredoxin → CO2 + 2 H+ + Succinyl-CoA + 2 Reducedferredoxin | cytosol | 1.2.7.3 | - | -
rxn00285: Succinate:CoA ligase (ADP-forming) | ATP + CoA + Succinate ⇌ ADP + Phosphate + Succinyl-CoA | cytosol | 6.2.1.4, 6.2.1.5 | - | -
rxn00250: Pyruvate:carbon-dioxide ligase (ADP-forming) | ATP + Pyruvate + H2CO3 ⇌ ADP + Phosphate + Oxaloacetate + H+ | cytosol | 6.4.1.1 | - | -
rxn00256: Citrate oxaloacetate-lyase ((pro-3S)-CH2COO- -> acetyl-CoA) | H2O + Acetyl-CoA + Oxaloacetate → CoA + H+ + Citrate | cytosol | 2.3.3.1, 2.3.3.3, 4.1.3.7 | - | -
rxn00974: citrate hydro-lyase | Citrate ⇌ H2O + cis-Aconitate | cytosol | 4.2.1.3, 4.2.1.4 | - | -
rxn01388: isocitrate hydro-lyase | Isocitrate ⇌ H2O + cis-Aconitate | cytosol | 4.2.1.3 | - | -
rxn00799: (S)-Malate hydro-lyase | L-Malate ⇌ H2O + Fumarate | cytosol | 4.2.1.2 | - | -
rxn06109: Succinate:ubiquinone oxidoreductase | Succinate + Q ⇌ Fumarate + QH2 | cytosol | 1.3.5.1 | - | -
rxn01387: Isocitrate:NADP+ oxidoreductase (decarboxylating) | NADPH + H+ + Oxalosuccinate → NADP + Isocitrate | cytosol | 1.1.1.42 | - | -